A KEGG organism pathway
Organism: Fontisphaera persica (Prokaryotes > Bacteria > Verrucomicrobiota > Fontisphaera)
Projected from a reference pathway through KEGG orthologs, so not all of it need apply to this organism.

Reactions
* 1D-myo-Inositol 3-phosphate => myo-Inositol. 1D-myo-Inositol 3-phosphate + H2O <=> myo-Inositol + Orthophosphate (R01187, EC 3.1.3.25). Catalysed by myo-inositol-1(or 4)-monophosphatase: NXS98_05020.
* Inositol 1-phosphate => myo-Inositol. Inositol 1-phosphate + H2O <=> myo-Inositol + Orthophosphate (R01185, EC 3.1.3.25). Catalysed by myo-inositol-1(or 4)-monophosphatase: NXS98_05020.
* Glycerone phosphate => D-Glyceraldehyde 3-phosphate. D-Glyceraldehyde 3-phosphate <=> Glycerone phosphate (R01015, EC 5.3.1.1). Catalysed by triosephosphate isomerase (TIM): tpiA (NXS98_08160).
* myo-Inositol 4-phosphate => myo-Inositol. myo-Inositol 4-phosphate + H2O <=> myo-Inositol + Orthophosphate (R01186, EC 3.1.3.25). Catalysed by myo-inositol-1(or 4)-monophosphatase: NXS98_05020.
* 1-Keto-D-chiro-inositol <=> 2,4,6/3,5-Pentahydroxycyclohexanone (R09952, EC 5.3.99.11). Catalysed by 2-keto-myo-inositol isomerase: NXS98_11985.

The pathway described above: Inositol phosphate metabolism - Fontisphaera persica
KEGG pathway fpes00562
Class: Metabolism > Carbohydrate metabolism
